GMP biosynthesis in Algoriella xinjiangensis

Class: Purine metabolism. Proteins placed by automatic annotation (unreviewed entries).

Sub-pathway: GMP from XMP (L-Gln route)
Step 1 of 1: GMP synthase (glutamine-hydrolyzing) (EC 6.3.5.2). Genes: guaA (SAMN05421738_10749, A0A1I4WL00)
  XMP + L-glutamine + ATP + H2O = GMP + L-glutamate + AMP + diphosphate + 2 H(+) [RHEA:11680]
